heroin pharmacokinetics pathway
Chinchilla lanigera, Rat Genome Database Pathway Ontology annotations

The pathway of processing - absorption, distribution, metabolism or elimination - of heroin. Genetic variations can result in changes in the availability of the drug.

Identifier: PW:0002559
Parent terms: is a heroin drug pathway
Evidence codes: ISO sequence orthology

Genes annotated directly (2):
- Bche (butyrylcholinesterase): ISO from SMPDB
- Oprm1 (opioid receptor mu 1): ISO from SMPDB
